One subsystem of Path2Models BMID000000140496, a genome-scale metabolic model of Ciona intestinalis: 10 reactions and 13 genes.
The model assigns no subsystems; reactions are grouped by the KEGG pathway of their KEGG reaction, so a group may be only a fragment of its pathway. Arrows are two-way because the pipeline did not curate directions.

- H(+) + H2O + 4-Imidazolone-5-propanoate <-> H(+) + N-formimidoyl-L-glutamate(1-) in the intracellular. 4-imidazolone-5-propanoate amidohydrolase (EC 3.5.2.7), encoded by LOC100181703. KEGG R02288.
- L-glutamate + 5-formimidoyltetrahydrofolate(2-) <-> N-formimidoyl-L-glutamate(1-) + (6S)-5,6,7,8-tetrahydrofolate in the intracellular. 5-Formiminotetrahydrofolate:L-glutamate N-formiminotransferase (EC 2.1.2.5, 4.3.1.4), encoded by LOC100184708. KEGG R02287.
- H2O + N-formimidoyl-L-glutamate(1-) <-> formamide + L-glutamate in the intracellular. N-Formimino-L-glutamate formiminohydrolase (EC 3.5.3.8), encoded by LOC100184708. KEGG R02285.
- H(+) + 4-Imidazolone-5-propanoate <-> H(+) + H2O + trans-urocanate in the intracellular. 4,5-Dihydro-4-oxo-5-imidazolepropanoate hydro-lyase (EC 4.2.1.49), encoded by LOC100187090. KEGG R02914.
- NH4(+) + trans-urocanate <-> L-histidine zwitterion in the intracellular. L-histidine ammonia-lyase (urocanate-forming) (EC 4.3.1.3), encoded by LOC100184467. KEGG R01168.
- H(+) + L-histidine zwitterion <-> CO(2) + histaminium in the intracellular. L-histidine carboxy-lyase (histamine-forming) (EC 4.1.1.22, 4.1.1.28), encoded by hdcl. KEGG R01167.
- H(+) + S-adenosyl-L-homocysteine + N(pros)-methyl-L-histidine <-> L-histidine zwitterion + S-adenosyl-L-methionine in the intracellular. S-adenosyl-L-methionine:L-histidine N-methyltransferase (EC 2.1.1.-), encoded by LOC100181090. KEGG R01159.
- 2 H(+) + NADH(2-) + imidazole-4-acetate <-> imidazole-4-acetaldehyde + H2O + NAD(+) in the intracellular. Imidazole acetaldehyde:NAD+ oxidoreductase (EC 1.2.1.3), encoded by LOC100175301 or LOC100175707 or LOC100183764 or LOC100184485. KEGG R04065.
- H2O + N(tele)-methylhistaminium + dioxygen <-> NH4(+) + hydrogen peroxide + 1-methylimidazole-4-acetaldehyde in the intracellular. N-Methylhistamine:oxygen oxidoreductase (deaminating) (copper-containing) (EC 1.4.3.4), encoded by LOC100178944. KEGG R04674.
- H2O + N-formyl-L-aspartate(2-) <-> formate + L-aspartate(1-) in the intracellular. N-Formyl-L-aspartate amidohydrolase (EC 3.5.1.15, 3.5.1.8), encoded by LOC100182260 or LOC100187013. KEGG R00526.

Genes: LOC100184708, LOC100181703, LOC100187090, LOC100184467, hdcl, LOC100175301, LOC100175707, LOC100183764, LOC100184485, LOC100178944, LOC100182260, LOC100187013, LOC100181090

Subsystem: Histidine metabolism